Glutathione biosynthesis in Blastomonas ursincola

Class: Sulfur metabolism. Proteins placed by automatic annotation (unreviewed entries).

Sub-pathway: glutathione from L-cysteine and L-glutamate
Step 2 of 2: glutathione synthase (EC 6.3.2.3). Genes: gshB (FG486_15840, A0A7V8U9J0)
  gamma-L-glutamyl-L-cysteine + glycine + ATP = glutathione + ADP + phosphate + H(+) [RHEA:13557]
